Acetyl-CoA biosynthesis in Sporomusa termitida

Class: Metabolic intermediate biosynthesis. Proteins placed by automatic annotation (unreviewed entries).

Sub-pathway: acetyl-CoA from acetate
Step 1 of 2: acetate kinase (EC 2.7.2.1). Genes: ackA (SPTER_17410, A0A517DT03)
  acetate + ATP = acetyl phosphate + ADP [RHEA:11352]
